One subsystem of EMBL GEMs Neisseria arctica KH1503, a genome-scale metabolic model of Neisseria arctica KH1503: 120 reactions and 34 genes.
The model file names no subsystems; reactions are grouped by the subsystem or pathway that their identifiers have in BiGG, VMH, KEGG or MetaCyc, so a group may be only a fragment of its pathway.

1. 3-oxoacyl-[acyl-carrier-protein] reductase (n-C4:0), EC 1.1.1.100
   Acetoacetyl-ACP + H+ + Nicotinamide adenine dinucleotide phosphate - reduced <-> (3R)-3-Hydroxyacyl-[acyl-carrier protein] + Nicotinamide adenine dinucleotide phosphate  (cytosol)
   Genes: WP_047761097.1

2. 3-hydroxyacyl-[acyl-carrier-protein] dehydratase (n-C4:0), EC 4.2.1.58
   (3R)-3-Hydroxyacyl-[acyl-carrier protein] -> But-2-enoyl-[acyl-carrier protein] + H2O  (cytosol)
   Genes: WP_047761047.1

3. Enoyl-[acyl-carrier-protein] reductase (NADH) (n-C4:0), EC 2.3.1.-
   But-2-enoyl-[acyl-carrier protein] + H+ + Nicotinamide adenine dinucleotide - reduced -> Butyryl-ACP (n-C4:0ACP) + Nicotinamide adenine dinucleotide  (cytosol)
   Genes: WP_047760955.1

4. 3-oxoacyl-[acyl-carrier-protein] synthase (n-C6:0), EC 2.3.1.86
   Butyryl-ACP (n-C4:0ACP) + H+ + Malonyl-[acyl-carrier protein] -> 3-Oxohexanoyl-[acyl-carrier protein] + Acyl carrier protein + CO2  (cytosol)
   Genes: WP_047759913.1 or WP_047760047.1 or WP_047761093.1 or WP_047761548.1 or WP_047761551.1

5. 3-oxoacyl-[acyl-carrier-protein] reductase (n-C6:0), EC 2.3.1.86
   3-Oxohexanoyl-[acyl-carrier protein] + H+ + Nicotinamide adenine dinucleotide phosphate - reduced <-> (R)-3-Hydroxyhexanoyl-[acyl-carrier protein] + Nicotinamide adenine dinucleotide phosphate  (cytosol)
   Genes: WP_047761097.1

6. 3-hydroxyacyl-[acyl-carrier-protein] dehydratase (n-C6:0), EC 4.2.1.59
   (R)-3-Hydroxyhexanoyl-[acyl-carrier protein] -> H2O + Trans-Hex-2-enoyl-[acyl-carrier protein]  (cytosol)
   Genes: WP_047761047.1

7. Enoyl-[acyl-carrier-protein] reductase (NADH) (n-C6:0), EC 2.3.1.-
   H+ + Nicotinamide adenine dinucleotide - reduced + Trans-Hex-2-enoyl-[acyl-carrier protein] -> Hexanoyl-ACP (n-C6:0ACP) + Nicotinamide adenine dinucleotide  (cytosol)
   Genes: WP_047760955.1

8. 3-oxoacyl-[acyl-carrier-protein] synthase (n-C8:0), EC 2.3.1.86
   H+ + Hexanoyl-ACP (n-C6:0ACP) + Malonyl-[acyl-carrier protein] -> 3-Oxooctanoyl-[acyl-carrier protein] + Acyl carrier protein + CO2  (cytosol)
   Genes: WP_047759913.1 or WP_047760047.1 or WP_047761093.1 or WP_047761548.1 or WP_047761551.1

9. 3-oxoacyl-[acyl-carrier-protein] reductase (n-C8:0), EC 2.3.1.86
   3-Oxooctanoyl-[acyl-carrier protein] + H+ + Nicotinamide adenine dinucleotide phosphate - reduced <-> (R)-3-Hydroxyoctanoyl-[acyl-carrier protein] + Nicotinamide adenine dinucleotide phosphate  (cytosol)
   Genes: WP_047761097.1

10. 3-hydroxyacyl-[acyl-carrier-protein] dehydratase (n-C8:0), EC 4.2.1.59
   (R)-3-Hydroxyoctanoyl-[acyl-carrier protein] -> H2O + Trans-Oct-2-enoyl-[acyl-carrier protein]  (cytosol)
   Genes: WP_047761047.1

11. Enoyl-[acyl-carrier-protein] reductase (NADH) (n-C8:0), EC 2.3.1.-
   H+ + Nicotinamide adenine dinucleotide - reduced + Trans-Oct-2-enoyl-[acyl-carrier protein] -> Nicotinamide adenine dinucleotide + Octanoyl-ACP (n-C8:0ACP)  (cytosol)
   Genes: WP_047760955.1

12. 3-oxoacyl-[acyl-carrier-protein] synthase (n-C10:0), EC 2.3.1.86
   H+ + Malonyl-[acyl-carrier protein] + Octanoyl-ACP (n-C8:0ACP) -> 3-Oxodecanoyl-[acyl-carrier protein] + Acyl carrier protein + CO2  (cytosol)
   Genes: WP_047759913.1 or WP_047760047.1 or WP_047761093.1 or WP_047761548.1 or WP_047761551.1

13. 3-oxoacyl-[acyl-carrier-protein] reductase (n-C10:0), EC 2.3.1.86
   3-Oxodecanoyl-[acyl-carrier protein] + H+ + Nicotinamide adenine dinucleotide phosphate - reduced <-> (R)-3-Hydroxydecanoyl-[acyl-carrier protein] + Nicotinamide adenine dinucleotide phosphate  (cytosol)
   Genes: WP_047761097.1

14. 3-hydroxyacyl-[acyl-carrier-protein] dehydratase (n-C10:0), EC 4.2.1.59
   (R)-3-Hydroxydecanoyl-[acyl-carrier protein] -> H2O + Trans-Dec-2-enoyl-[acyl-carrier protein]  (cytosol)
   Genes: WP_047761047.1

15. Enoyl-[acyl-carrier-protein] reductase (NADH) (n-C10:0), EC 2.3.1.-
   H+ + Nicotinamide adenine dinucleotide - reduced + Trans-Dec-2-enoyl-[acyl-carrier protein] -> Decanoyl-ACP (n-C10:0ACP) + Nicotinamide adenine dinucleotide  (cytosol)
   Genes: WP_047760955.1

16. 3-oxoacyl-[acyl-carrier-protein] synthase (n-C12:0), EC 2.3.1.86
   Decanoyl-ACP (n-C10:0ACP) + H+ + Malonyl-[acyl-carrier protein] -> 3-Oxododecanoyl-[acyl-carrier protein] + Acyl carrier protein + CO2  (cytosol)
   Genes: WP_047759913.1 or WP_047760047.1 or WP_047761093.1 or WP_047761548.1 or WP_047761551.1

17. 3-oxoacyl-[acyl-carrier-protein] reductase (n-C12:0), EC 2.3.1.86
   3-Oxododecanoyl-[acyl-carrier protein] + H+ + Nicotinamide adenine dinucleotide phosphate - reduced <-> (R)-3-Hydroxydodecanoyl-[acyl-carrier protein] + Nicotinamide adenine dinucleotide phosphate  (cytosol)
   Genes: WP_047761097.1

18. 3-hydroxyacyl-[acyl-carrier-protein] dehydratase (n-C12:0), EC 4.2.1.59
   (R)-3-Hydroxydodecanoyl-[acyl-carrier protein] -> H2O + Trans-Dodec-2-enoyl-[acyl-carrier protein]  (cytosol)
   Genes: WP_047761047.1

19. Enoyl-[acyl-carrier-protein] reductase (NADH) (n-C12:0), EC 2.3.1.-
   H+ + Nicotinamide adenine dinucleotide - reduced + Trans-Dodec-2-enoyl-[acyl-carrier protein] -> Dodecanoyl-ACP (n-C12:0ACP) + Nicotinamide adenine dinucleotide  (cytosol)
   Genes: WP_047760955.1

20. 3-oxoacyl-[acyl-carrier-protein] synthase (n-C14:0), EC 2.3.1.86
   Dodecanoyl-ACP (n-C12:0ACP) + H+ + Malonyl-[acyl-carrier protein] -> 3-Oxotetradecanoyl-[acyl-carrier protein] + Acyl carrier protein + CO2  (cytosol)
   Genes: WP_047759913.1 or WP_047760047.1 or WP_047761093.1 or WP_047761548.1 or WP_047761551.1

21. 3-oxoacyl-[acyl-carrier-protein] reductase (n-C14:0), EC 2.3.1.86
   3-Oxotetradecanoyl-[acyl-carrier protein] + H+ + Nicotinamide adenine dinucleotide phosphate - reduced <-> (R)-3-Hydroxytetradecanoyl-[acyl-carrier protein] + Nicotinamide adenine dinucleotide phosphate  (cytosol)
   Genes: WP_047761097.1

22. 3-hydroxyacyl-[acyl-carrier-protein] dehydratase (n-C14:0), EC 4.2.1.59
   (R)-3-Hydroxytetradecanoyl-[acyl-carrier protein] -> H2O + Trans-Tetradec-2-enoyl-[acyl-carrier protein]  (cytosol)
   Genes: WP_047761047.1

23. Enoyl-[acyl-carrier-protein] reductase (NADH) (n-C14:0), EC 2.3.1.-
   H+ + Nicotinamide adenine dinucleotide - reduced + Trans-Tetradec-2-enoyl-[acyl-carrier protein] -> Myristoyl-ACP (n-C14:0ACP) + Nicotinamide adenine dinucleotide  (cytosol)
   Genes: WP_047760955.1

24. 3-oxoacyl-[acyl-carrier-protein] synthase (n-C16:0), EC 2.3.1.86
   H+ + Malonyl-[acyl-carrier protein] + Myristoyl-ACP (n-C14:0ACP) -> 3-Oxohexadecanoyl-[acyl-carrier protein] + Acyl carrier protein + CO2  (cytosol)
   Genes: WP_047759913.1 or WP_047760047.1 or WP_047761093.1 or WP_047761548.1 or WP_047761551.1

25. 3-oxoacyl-[acyl-carrier-protein] reductase (n-C16:0), EC 2.3.1.86
   3-Oxohexadecanoyl-[acyl-carrier protein] + H+ + Nicotinamide adenine dinucleotide phosphate - reduced <-> R-3-hydroxypalmitoyl-[acyl-carrier protein] + Nicotinamide adenine dinucleotide phosphate  (cytosol)
   Genes: WP_047761097.1

26. 3-hydroxyacyl-[acyl-carrier-protein] dehydratase (n-C16:0), EC 4.2.1.59
   R-3-hydroxypalmitoyl-[acyl-carrier protein] -> H2O + Trans-Hexadec-2-enoyl-[acyl-carrier protein]  (cytosol)
   Genes: WP_047761047.1

27. Enoyl-[acyl-carrier-protein] reductase (NADH) (n-C16:0), EC 1.3.1.9
   H+ + Nicotinamide adenine dinucleotide - reduced + Trans-Hexadec-2-enoyl-[acyl-carrier protein] -> Nicotinamide adenine dinucleotide + Palmitoyl-ACP (n-C16:0ACP)  (cytosol)
   Genes: WP_047760955.1

28. 3-oxoacyl-[acyl-carrier-protein] synthase (n-C18:0), EC 2.3.1.41
   H+ + Malonyl-[acyl-carrier protein] + Palmitoyl-ACP (n-C16:0ACP) -> 3-Oxooctadecanoyl-[acyl-carrier protein] + Acyl carrier protein + CO2  (cytosol)
   Genes: WP_047759913.1 or WP_047760047.1 or WP_047761093.1 or WP_047761548.1 or WP_047761551.1

29. 3-oxoacyl-[acyl-carrier-protein] reductase (n-C18:0), EC 1.1.1.100
   3-Oxooctadecanoyl-[acyl-carrier protein] + H+ + Nicotinamide adenine dinucleotide phosphate - reduced <-> (R)-3-Hydroxyoctadecanoyl-[acyl-carrier protein] + Nicotinamide adenine dinucleotide phosphate  (cytosol)
   Genes: WP_047761097.1

30. 3-hydroxyacyl-[acyl-carrier-protein] dehydratase (n-C18:0), EC 4.2.1.61
   (R)-3-Hydroxyoctadecanoyl-[acyl-carrier protein] -> H2O + Trans-octadec-2-enoyl-[acyl-carrier protein]  (cytosol)
   Genes: WP_047761047.1

31. Enoyl-[acyl-carrier-protein] reductase (NADH) (n-C18:0), EC 1.3.1.9
   H+ + Nicotinamide adenine dinucleotide - reduced + Trans-octadec-2-enoyl-[acyl-carrier protein] -> Nicotinamide adenine dinucleotide + Octadecanoyl-ACP (n-C18:0ACP)  (cytosol)
   Genes: WP_047760955.1

32. Enoyl-[acyl-carrier-protein] reductase (NADPH) (n-C18:0), EC 1.3.1.10
   H+ + Nicotinamide adenine dinucleotide phosphate - reduced + Trans-octadec-2-enoyl-[acyl-carrier protein] -> Nicotinamide adenine dinucleotide phosphate + Octadecanoyl-ACP (n-C18:0ACP)  (cytosol)
   Genes: WP_047760955.1

33. Acyl-[acyl-carrier-protein] synthetase (n-C14:0), EC 6.2.1.20
   Acyl carrier protein + ATP + Tetradecanoate (n-C14:0) -> AMP + Myristoyl-ACP (n-C14:0ACP) + Diphosphate  (cytosol)
   Genes: WP_047761253.1

34. Acyl-[acyl-carrier-protein] synthetase  (n-C14:1), EC 6.2.1.20
   Acyl carrier protein + ATP + Tetradecenoate (n-C14:1) -> AMP + Diphosphate + Cis-tetradec-7-enoyl-[acyl-carrier protein] (n-C14:1)  (cytosol)
   Genes: WP_047761253.1

35. 3-oxoacyl-[acyl-carrier-protein] synthase (n-C16:1), EC 2.3.1.41
   H+ + Malonyl-[acyl-carrier protein] + Cis-tetradec-7-enoyl-[acyl-carrier protein] (n-C14:1) -> 3-oxo-cis-palm-9-eoyl-[acyl-carrier protein] + Acyl carrier protein + CO2  (cytosol)
   Genes: WP_047759913.1 or WP_047760047.1 or WP_047761093.1 or WP_047761548.1 or WP_047761551.1

36. 3-oxoacyl-[acyl-carrier-protein] reductase (n-C16:1), EC 1.1.1.100
   3-oxo-cis-palm-9-eoyl-[acyl-carrier protein] + H+ + Nicotinamide adenine dinucleotide phosphate - reduced -> (R)-3-hydroxy-cis-palm-9-eoyl-[acyl-carrier protein] + Nicotinamide adenine dinucleotide phosphate  (cytosol)
   Genes: WP_047761097.1

37. 3-hydroxyacyl-[acyl-carrier-protein] dehydratase (n-C16:1), EC 4.2.1.61
   (R)-3-hydroxy-cis-palm-9-eoyl-[acyl-carrier protein] -> H2O + Trans-3-cis-9-palmitoleoyl-[acyl-carrier protein]  (cytosol)
   Genes: WP_047761047.1

38. Enoyl-[acyl-carrier-protein] reductase (NADH) (n-C16:1), EC 1.3.1.9
   H+ + Nicotinamide adenine dinucleotide - reduced + Trans-3-cis-9-palmitoleoyl-[acyl-carrier protein] -> Cis-hexadec-9-enoyl-[acyl-carrier protein] (n-C16:1) + Nicotinamide adenine dinucleotide  (cytosol)
   Genes: WP_047760955.1

39. 3-oxoacyl-[acyl-carrier-protein] synthase (n-C18:1), EC 2.3.1.179
   H+ + Cis-hexadec-9-enoyl-[acyl-carrier protein] (n-C16:1) + Malonyl-[acyl-carrier protein] -> 3-oxo-cis-vacc-11-enoyl-[acyl-carrier protein] + Acyl carrier protein + CO2  (cytosol)
   Genes: WP_047759913.1 or WP_047760047.1 or WP_047761093.1 or WP_047761548.1 or WP_047761551.1

40. 3-oxoacyl-[acyl-carrier-protein] reductase (n-C18:1), EC 1.1.1.100
   3-oxo-cis-vacc-11-enoyl-[acyl-carrier protein] + H+ + Nicotinamide adenine dinucleotide phosphate - reduced -> (R)-3-hydroxy-cis-vacc-11-enoyl-[acyl-carrier protein] + Nicotinamide adenine dinucleotide phosphate  (cytosol)
   Genes: WP_047761097.1

41. 3-hydroxyacyl-[acyl-carrier-protein] dehydratase (n-C18:1), EC 4.2.1.61
   (R)-3-hydroxy-cis-vacc-11-enoyl-[acyl-carrier protein] -> H2O + Trans-3-cis-11-vacceoyl-[acyl-carrier protein]  (cytosol)
   Genes: WP_047761047.1

42. Enoyl-[acyl-carrier-protein] reductase (NADH) (n-C18:1), EC 1.3.1.9
   H+ + Nicotinamide adenine dinucleotide - reduced + Trans-3-cis-11-vacceoyl-[acyl-carrier protein] -> Nicotinamide adenine dinucleotide + Cis-octadec-11-enoyl-[acyl-carrier protein] (n-C18:1)  (cytosol)
   Genes: WP_047760955.1

43. Enoyl-[acyl-carrier-protein] reductase (NADPH) (n-C18:1), EC 1.3.1.10
   H+ + Nicotinamide adenine dinucleotide phosphate - reduced + Trans-3-cis-11-vacceoyl-[acyl-carrier protein] -> Nicotinamide adenine dinucleotide phosphate + Cis-octadec-11-enoyl-[acyl-carrier protein] (n-C18:1)  (cytosol)
   Genes: WP_047760955.1

44. Acyl-[acyl-carrier-protein] synthetase  (n-C16:0), EC 6.2.1.20
   Acyl carrier protein + ATP + Hexadecanoate (n-C16:0) -> AMP + Palmitoyl-ACP (n-C16:0ACP) + Diphosphate  (cytosol)
   Genes: WP_047761253.1

45. Acyl-[acyl-carrier-protein] synthetase  (n-C16:1)
   Acyl carrier protein + ATP + Hexadecenoate (n-C16:1) -> AMP + Cis-hexadec-9-enoyl-[acyl-carrier protein] (n-C16:1) + Diphosphate  (cytosol)
   Genes: WP_047761253.1

46. Acyl-[acyl-carrier-protein] synthetase  (n-C18:1)
   Acyl carrier protein + ATP + Octadecenoate (n-C18:1) -> AMP + Cis-octadec-11-enoyl-[acyl-carrier protein] (n-C18:1) + Diphosphate  (cytosol)
   Genes: WP_047761253.1

47. Acyl-[acyl-carrier-protein] synthetase  (n-C18:0), EC 6.2.1.20
   Acyl carrier protein + ATP + Octadecanoate (n-C18:0) -> AMP + Octadecanoyl-ACP (n-C18:0ACP) + Diphosphate  (cytosol)
   Genes: WP_047761253.1

48. Acyl-[acyl-carrier-protein] synthetase  (n-C12:0), EC 6.2.1.
   Acyl carrier protein + ATP + Dodecanoate (n-C12:0) -> AMP + Dodecanoyl-ACP (n-C12:0ACP) + Diphosphate  (cytosol)
   Genes: WP_047761253.1

49. Acyl-[acyl-carrier-protein] synthetase  (n-C8:0), EC 6.2.1.
   Acyl carrier protein + ATP + Octanoate (n-C8:0) -> AMP + Octanoyl-ACP (n-C8:0ACP) + Diphosphate  (cytosol)
   Genes: WP_047761253.1

50. Enoyl-[acyl-carrier-protein] reductase (NADPH) (n-C16:1), EC 1.3.1.10
   H+ + Nicotinamide adenine dinucleotide phosphate - reduced + Trans-3-cis-9-palmitoleoyl-[acyl-carrier protein] -> Cis-hexadec-9-enoyl-[acyl-carrier protein] (n-C16:1) + Nicotinamide adenine dinucleotide phosphate  (cytosol)
   Genes: WP_047760955.1

51. Enoyl-[acyl-carrier-protein] reductase (NADPH) (n-C16:0), EC 1.3.1.10
   H+ + Nicotinamide adenine dinucleotide phosphate - reduced + Trans-Hexadec-2-enoyl-[acyl-carrier protein] -> Nicotinamide adenine dinucleotide phosphate + Palmitoyl-ACP (n-C16:0ACP)  (cytosol)
   Genes: WP_047760955.1

52. Enoyl-[acyl-carrier-protein] reductase (NADPH) (n-C14:0), EC 2.3.1.86
   H+ + Nicotinamide adenine dinucleotide phosphate - reduced + Trans-Tetradec-2-enoyl-[acyl-carrier protein] -> Myristoyl-ACP (n-C14:0ACP) + Nicotinamide adenine dinucleotide phosphate  (cytosol)
   Genes: WP_047760955.1

53. Enoyl-[acyl-carrier-protein] reductase (NADPH) (n-C12:0), EC 2.3.1.86
   H+ + Nicotinamide adenine dinucleotide phosphate - reduced + Trans-Dodec-2-enoyl-[acyl-carrier protein] -> Dodecanoyl-ACP (n-C12:0ACP) + Nicotinamide adenine dinucleotide phosphate  (cytosol)
   Genes: WP_047760955.1

54. Enoyl-[acyl-carrier-protein] reductase (NADPH) (n-C10:0), EC 2.3.1.86
   H+ + Nicotinamide adenine dinucleotide phosphate - reduced + Trans-Dec-2-enoyl-[acyl-carrier protein] -> Decanoyl-ACP (n-C10:0ACP) + Nicotinamide adenine dinucleotide phosphate  (cytosol)
   Genes: WP_047760955.1

55. Trans-2-decenoyl-ACP isomerase
   Trans-Dec-2-enoyl-[acyl-carrier protein] <-> Cis-dec-3-enoyl-[acyl-carrier protein] (n-C10:1)  (cytosol)

56. 3-oxoacyl-[acyl-carrier-protein] synthase (n-C12:1), EC 2.3.1.41
   Cis-dec-3-enoyl-[acyl-carrier protein] (n-C10:1) + H+ + Malonyl-[acyl-carrier protein] -> 3-oxo-cis-dodec-5-enoyl-[acyl-carrier protein] + Acyl carrier protein + CO2  (cytosol)
   Genes: WP_047759913.1 or WP_047760047.1 or WP_047761093.1 or WP_047761548.1 or WP_047761551.1

57. 3-oxoacyl-[acyl-carrier-protein] reductase (n-C12:1), EC 1.1.1.100
   3-oxo-cis-dodec-5-enoyl-[acyl-carrier protein] + H+ + Nicotinamide adenine dinucleotide phosphate - reduced -> (R)-3-hydroxy-cis-dodec-5-enoyl-[acyl-carrier protein] + Nicotinamide adenine dinucleotide phosphate  (cytosol)
   Genes: WP_047761097.1

58. 3-hydroxyacyl-[acyl-carrier-protein] dehydratase (n-C12:1), EC 4.2.1.61
   (R)-3-hydroxy-cis-dodec-5-enoyl-[acyl-carrier protein] -> H2O + Trans-3-cis-5-dodecenoyl-[acyl-carrier protein]  (cytosol)
   Genes: WP_047761047.1

59. Enoyl-[acyl-carrier-protein] reductase (NADH) (n-C12:1), EC 1.3.1.9
   H+ + Nicotinamide adenine dinucleotide - reduced + Trans-3-cis-5-dodecenoyl-[acyl-carrier protein] -> Cis-dodec-5-enoyl-[acyl-carrier protein] (n-C12:1) + Nicotinamide adenine dinucleotide  (cytosol)
   Genes: WP_047760955.1

60. 3-oxoacyl-[acyl-carrier-protein] synthase (n-C14:1), EC 2.3.1.41
   Cis-dodec-5-enoyl-[acyl-carrier protein] (n-C12:1) + H+ + Malonyl-[acyl-carrier protein] -> 3-oxo-cis-myristol-7-eoyl-[acyl-carrier protein] + Acyl carrier protein + CO2  (cytosol)
   Genes: WP_047759913.1 or WP_047760047.1 or WP_047761093.1 or WP_047761548.1 or WP_047761551.1

61. 3-oxoacyl-[acyl-carrier-protein] reductase (n-C14:1), EC 1.1.1.100
   3-oxo-cis-myristol-7-eoyl-[acyl-carrier protein] + H+ + Nicotinamide adenine dinucleotide phosphate - reduced -> (R)-3-hydroxy-cis-myristol-7-eoyl-[acyl-carrier protein] + Nicotinamide adenine dinucleotide phosphate  (cytosol)
   Genes: WP_047761097.1

62. 3-hydroxyacyl-[acyl-carrier-protein] dehydratase (n-C14:1), EC 4.2.1.61
   (R)-3-hydroxy-cis-myristol-7-eoyl-[acyl-carrier protein] -> H2O + Trans-3-cis-7-myristoleoyl-[acyl-carrier protein]  (cytosol)
   Genes: WP_047761047.1

63. Enoyl-[acyl-carrier-protein] reductase (NADH) (n-C14:1), EC 1.3.1.9
   H+ + Nicotinamide adenine dinucleotide - reduced + Trans-3-cis-7-myristoleoyl-[acyl-carrier protein] -> Nicotinamide adenine dinucleotide + Cis-tetradec-7-enoyl-[acyl-carrier protein] (n-C14:1)  (cytosol)
   Genes: WP_047760955.1

64. Enoyl-[acyl-carrier-protein] reductase (NADPH) (n-C14:1), EC 1.3.1.10
   H+ + Nicotinamide adenine dinucleotide phosphate - reduced + Trans-3-cis-7-myristoleoyl-[acyl-carrier protein] -> Nicotinamide adenine dinucleotide phosphate + Cis-tetradec-7-enoyl-[acyl-carrier protein] (n-C14:1)  (cytosol)
   Genes: WP_047760955.1

65. Enoyl-[acyl-carrier-protein] reductase (NADPH) (n-C12:1), EC 1.3.1.10
   H+ + Nicotinamide adenine dinucleotide phosphate - reduced + Trans-3-cis-5-dodecenoyl-[acyl-carrier protein] -> Cis-dodec-5-enoyl-[acyl-carrier protein] (n-C12:1) + Nicotinamide adenine dinucleotide phosphate  (cytosol)
   Genes: WP_047760955.1

66. Enoyl-[acyl-carrier-protein] reductase (NADPH) (n-C8:0), EC 2.3.1.86
   H+ + Nicotinamide adenine dinucleotide phosphate - reduced + Trans-Oct-2-enoyl-[acyl-carrier protein] -> Nicotinamide adenine dinucleotide phosphate + Octanoyl-ACP (n-C8:0ACP)  (cytosol)
   Genes: WP_047760955.1

67. Enoyl-[acyl-carrier-protein] reductase (NADPH) (n-C6:0), EC 2.3.1.86
   H+ + Nicotinamide adenine dinucleotide phosphate - reduced + Trans-Hex-2-enoyl-[acyl-carrier protein] -> Hexanoyl-ACP (n-C6:0ACP) + Nicotinamide adenine dinucleotide phosphate  (cytosol)
   Genes: WP_047760955.1

68. Enoyl-[acyl-carrier-protein] reductase (NADPH) (n-C4:0), EC 2.3.1.86
   But-2-enoyl-[acyl-carrier protein] + H+ + Nicotinamide adenine dinucleotide phosphate - reduced -> Butyryl-ACP (n-C4:0ACP) + Nicotinamide adenine dinucleotide phosphate  (cytosol)
   Genes: WP_047760955.1

69. D-alanine-D-alanine ligase (reversible), EC 6.3.2.4
   2 D-Alanine + ATP <-> ADP + D-Alanyl-D-alanine + H+ + Phosphate  (cytosol)
   Genes: WP_047760942.1

70. UDP-N-acetylmuramoyl-L-alanyl-D-glutamyl-meso-2,6-diaminopimeloyl-D-alanyl-D-alanine synthetase, EC 6.3.2.10
   D-Alanyl-D-alanine + ATP + UDP-N-acetylmuramoyl-L-alanyl-D-gamma-glutamyl-meso-2,6-diaminopimelate -> ADP + H+ + Phosphate + UDP-N-acetylmuramoyl-L-alanyl-D-glutamyl-meso-2,6-diaminopimeloyl-D-alanyl-D-alanine  (cytosol)
   Genes: WP_047760947.1

71. Phospho-N-acetylmuramoyl-pentapeptide-transferase (meso-2,6-diaminopimelate), EC 2.7.8.13
   Undecaprenyl phosphate + UDP-N-acetylmuramoyl-L-alanyl-D-glutamyl-meso-2,6-diaminopimeloyl-D-alanyl-D-alanine -> Undecaprenyl-diphospho-N-acetylmuramoyl-L-alanyl-D-glutamyl-meso-2,6-diaminopimeloyl-D-alanyl-D-alanine + UMP  (cytosol)
   Genes: WP_047760946.1

72. UDP-N-acetylglucosamine-N-acetylmuramyl-(pentapeptide)pyrophosphoryl-undecaprenol N-acetylglucosamine transferase, EC 2.4.1.227
   UDP-N-acetyl-D-glucosamine + Undecaprenyl-diphospho-N-acetylmuramoyl-L-alanyl-D-glutamyl-meso-2,6-diaminopimeloyl-D-alanyl-D-alanine -> H+ + Undecaprenyl-diphospho-N-acetylmuramoyl-(N-acetylglucosamine)-L-ala-D-glu-meso-2,6-diaminopimeloyl-D-ala-D-ala + UDP  (cytosol)
   Genes: WP_047760944.1

73. Ethanolamine ammonia-lyase, EC 4.3.1.7
   Ethanolamine -> Acetaldehyde + Ammonium  (cytosol)

74. Fatty-acid-CoA ligase (decanoate transport via vectoral Co-A coupling)
   ATP [cytosol] + Coenzyme A [cytosol] + Decanoate (n-C10:0) [periplasm] + H+ [periplasm] -> AMP [cytosol] + Decanoyl-CoA (n-C10:0CoA) [cytosol] + H+ [cytosol] + Diphosphate [cytosol]
   Genes: WP_047760604.1

75. Fatty-acid-CoA ligase (dodecanoate transport via vectoral Co-A coupling)
   ATP [cytosol] + Coenzyme A [cytosol] + Dodecanoate (n-C12:0) [periplasm] + H+ [periplasm] -> AMP [cytosol] + Dodecanoyl-CoA (n-C12:0CoA) [cytosol] + H+ [cytosol] + Diphosphate [cytosol]
   Genes: WP_047760604.1

76. Fatty-acid-CoA thioesterase (dodecanoate), EC 3.1.2.2
   Dodecanoyl-CoA (n-C12:0CoA) + H2O -> Coenzyme A + Dodecanoate (n-C12:0) + H+  (cytosol)

77. Fatty-acid-CoA ligase (tetradecanoate transport via vectoral Co-A coupling)
   ATP [cytosol] + Coenzyme A [cytosol] + H+ [periplasm] + Tetradecanoate (n-C14:0) [periplasm] -> AMP [cytosol] + H+ [cytosol] + Diphosphate [cytosol] + Tetradecanoyl-CoA (n-C14:0CoA) [cytosol]
   Genes: WP_047760604.1

78. Fatty-acid-CoA thioesterase (tetradecanoate), EC 3.1.2.2
   H2O + Tetradecanoyl-CoA (n-C14:0CoA) -> Coenzyme A + H+ + Tetradecanoate (n-C14:0)  (cytosol)
   Genes: WP_047760210.1

79. Fatty-acid-CoA ligase (tetradecenoate transport via vectoral Co-A coupling)
   ATP [cytosol] + Coenzyme A [cytosol] + H+ [periplasm] + Tetradecenoate (n-C14:1) [periplasm] -> AMP [cytosol] + H+ [cytosol] + Diphosphate [cytosol] + Tetradecenoyl-CoA (n-C14:1CoA) [cytosol]
   Genes: WP_047760604.1

80. Fatty-acid-CoA thioesterase (tetradecenoate)
   H2O + Tetradecenoyl-CoA (n-C14:1CoA) -> Coenzyme A + H+ + Tetradecenoate (n-C14:1)  (cytosol)

81. Fatty-acid-CoA ligase (hexadecanoate transport via vectoral Co-A coupling)
   ATP [cytosol] + Coenzyme A [cytosol] + H+ [periplasm] + Hexadecanoate (n-C16:0) [periplasm] -> AMP [cytosol] + H+ [cytosol] + Palmitoyl-CoA (n-C16:0CoA) [cytosol] + Diphosphate [cytosol]
   Genes: WP_047760604.1

82. Fatty-acid-CoA thioesterase (hexadecanoate), EC 3.1.2.22
   H2O + Palmitoyl-CoA (n-C16:0CoA) -> Coenzyme A + H+ + Hexadecanoate (n-C16:0)  (cytosol)
   Genes: WP_047760210.1

83. Fatty-acid-CoA ligase (hexadecenoate transport via vectoral Co-A coupling)
   ATP [cytosol] + Coenzyme A [cytosol] + H+ [periplasm] + Hexadecenoate (n-C16:1) [periplasm] -> AMP [cytosol] + H+ [cytosol] + Hexadecenoyl-CoA (n-C16:1CoA) [cytosol] + Diphosphate [cytosol]
   Genes: WP_047760604.1

84. Fatty-acid-CoA thioesterase (hexadecenoate)
   H2O + Hexadecenoyl-CoA (n-C16:1CoA) -> Coenzyme A + H+ + Hexadecenoate (n-C16:1)  (cytosol)
   Genes: WP_047760210.1

85. Fatty-acid-CoA ligase (octadecanoate transport via vectoral Co-A coupling)
   ATP [cytosol] + Coenzyme A [cytosol] + H+ [periplasm] + Octadecanoate (n-C18:0) [periplasm] -> AMP [cytosol] + H+ [cytosol] + Diphosphate [cytosol] + Stearoyl-CoA (n-C18:0CoA) [cytosol]
   Genes: WP_047760604.1

86. Fatty-acid-CoA ligase (octadecenoate transport via vectoral Co-A coupling)
   ATP [cytosol] + Coenzyme A [cytosol] + H+ [periplasm] + Octadecenoate (n-C18:1) [periplasm] -> AMP [cytosol] + H+ [cytosol] + Octadecenoyl-CoA (n-C18:1CoA) [cytosol] + Diphosphate [cytosol]
   Genes: WP_047760604.1

87. Fatty-acid-CoA thioesterase (octadecenoate)
   H2O + Octadecenoyl-CoA (n-C18:1CoA) -> Coenzyme A + H+ + Octadecenoate (n-C18:1)  (cytosol)

88. Fatty-acid-CoA ligase (hexanoate transport via vectoral Co-A coupling)
   ATP [cytosol] + Coenzyme A [cytosol] + H+ [periplasm] + Hexanoate (n-C6:0) [periplasm] -> AMP [cytosol] + H+ [cytosol] + Hexanoyl-CoA (n-C6:0CoA) [cytosol] + Diphosphate [cytosol]
   Genes: WP_047760604.1

89. Fatty-acid-CoA ligase (octanoate transport via vectoral Co-A coupling)
   ATP [cytosol] + Coenzyme A [cytosol] + H+ [periplasm] + Octanoate (n-C8:0) [periplasm] -> AMP [cytosol] + H+ [cytosol] + Octanoyl-CoA (n-C8:0CoA) [cytosol] + Diphosphate [cytosol]
   Genes: WP_047760604.1

90. Fatty-acid-CoA thioesterase (octanoate)
   H2O + Octanoyl-CoA (n-C8:0CoA) -> Coenzyme A + H+ + Octanoate (n-C8:0)  (cytosol)

91. Glucosamine-1-phosphate N-acetyltransferase, EC 2.3.1.157
   Acetyl-CoA + D-Glucosamine 1-phosphate -> N-Acetyl-D-glucosamine 1-phosphate + Coenzyme A + H+  (cytosol)
   Genes: WP_047760791.1 or WP_047760813.1

92. UDP-N-acetylglucosamine diphosphorylase, EC 2.7.7.23
   N-Acetyl-D-glucosamine 1-phosphate + H+ + UTP -> Diphosphate + UDP-N-acetyl-D-glucosamine  (cytosol)
   Genes: WP_047760791.1 or WP_047760813.1

93. UDP-N-acetylglucosamine 1-carboxyvinyltransferase, EC 2.5.1.7
   Phosphoenolpyruvate + UDP-N-acetyl-D-glucosamine -> Phosphate + UDP-N-acetyl-3-O-(1-carboxyvinyl)-D-glucosamine  (cytosol)
   Genes: WP_047761906.1

94. UDP-N-acetylenolpyruvoylglucosamine reductase, EC 1.3.1.98
   H+ + Nicotinamide adenine dinucleotide phosphate - reduced + UDP-N-acetyl-3-O-(1-carboxyvinyl)-D-glucosamine -> Nicotinamide adenine dinucleotide phosphate + UDP-N-acetylmuramate  (cytosol)
   Genes: WP_047760317.1

95. UDP-N-acetylmuramoyl-L-alanine synthetase, EC 6.3.2.8
   L-Alanine + ATP + UDP-N-acetylmuramate -> ADP + H+ + Phosphate + UDP-N-acetylmuramoyl-L-alanine  (cytosol)
   Genes: WP_047760943.1

96. UDP-N-acetylmuramoyl-L-alanyl-D-glutamate synthetase, EC 6.3.2.9
   ATP + D-Glutamate + UDP-N-acetylmuramoyl-L-alanine -> ADP + H+ + Phosphate + UDP-N-acetylmuramoyl-L-alanyl-D-glutamate  (cytosol)
   Genes: WP_047760968.1

97. UDP-N-acetylmuramoyl-L-alanyl-D-glutamyl-meso-2,6-diaminopimelate synthetase, EC 6.3.2.13
   Meso-2,6-Diaminoheptanedioate + ATP + UDP-N-acetylmuramoyl-L-alanyl-D-glutamate -> ADP + H+ + Phosphate + UDP-N-acetylmuramoyl-L-alanyl-D-gamma-glutamyl-meso-2,6-diaminopimelate  (cytosol)
   Genes: WP_047760948.1

98. Alpha-D-glucose cytidylyltransferase, EC 2.7.7.33
   CTP + D-Glucose 1-phosphate + H+ <-> Diphosphate + CDP-glucose  (cytosol)

99. CDP glucose 4 6 dehydratase, EC 4.2.1.45
   CDP-glucose -> H2O + CDP-4-dehydro-6-deoxy-D-glucose  (cytosol)

100. CDP 4 dehydro 6 deoxyglucose reductase
   H+ + Nicotinamide adenine dinucleotide - reduced + CDP-4-dehydro-6-deoxy-D-glucose -> H2O + Nicotinamide adenine dinucleotide + CDP-4-dehydro-3-6-dideoxy-D-glucose  (cytosol)

101. CDP abequose synthase
   H+ + Nicotinamide adenine dinucleotide - reduced + CDP-4-dehydro-3-6-dideoxy-D-glucose -> Nicotinamide adenine dinucleotide + CDP-abequose  (cytosol)

102. Abequosyl transferase
   CDP-abequose + Undecaprenyl diphosphate galactose-rhamnose-mannose -> CDP + H+ + Undecaprenyl diphosphate galactose-rhamnose-mannose-abequose  (cytosol)

103. O-antigen Acetyl-Transferase
   Acetyl-CoA + Undecaprenyl diphosphate galactose-rhamnose-mannose-abequose -> Coenzyme A + Undecaprenyl diphosphate galactose-rhamnose-mannose-abequose-acetyl  (cytosol)

104. Glucose-1-phosphate thymidylyltransferase, EC 2.7.7.24
   DTTP + D-Glucose 1-phosphate + H+ -> DTDPglucose + Diphosphate  (cytosol)
   Genes: WP_047761103.1

105. DTDPglucose 4,6-dehydratase, EC 4.2.1.46
   DTDPglucose -> DTDP-4-dehydro-6-deoxy-D-glucose + H2O  (cytosol)
   Genes: WP_047761104.1

106. DTDP-4-dehydrorhamnose 3,5-epimerase, EC 5.1.3.13
   DTDP-4-dehydro-6-deoxy-D-glucose -> DTDP-4-dehydro-6-deoxy-L-mannose  (cytosol)
   Genes: WP_047761102.1

107. DTDP-4-dehydrorhamnose reductase, EC 1.1.1.133
   DTDP-4-dehydro-6-deoxy-L-mannose + H+ + Nicotinamide adenine dinucleotide phosphate - reduced -> DTDP-L-rhamnose + Nicotinamide adenine dinucleotide phosphate  (cytosol)
   Genes: WP_047760714.1

108. Rhamnosyl transferase
   DTDP-L-rhamnose + Undecaprenyl diphosphate galactose -> DTDP + H+ + Undecaprenyl diphosphate galactose-rhamnose  (cytosol)

109. Mannosyl transferase
   GDP-D-mannose + Undecaprenyl diphosphate galactose-rhamnose -> GDP + H+ + Undecaprenyl diphosphate galactose-rhamnose-mannose  (cytosol)

110. UTP-glucose-1-phosphate uridylyltransferase (irreversible), EC 2.7.7.9
   D-Glucose 1-phosphate + H+ + UTP -> Diphosphate + UDPglucose  (cytosol)
   Genes: WP_047760565.1

111. UDPglucose 6-dehydrogenase, EC 1.1.1.22
   H2O + 2 Nicotinamide adenine dinucleotide + UDPglucose -> 3 H+ + 2 Nicotinamide adenine dinucleotide - reduced + UDP-D-glucuronate  (cytosol)
   Genes: WP_047759941.1

112. Glutamine-fructose-6-phosphate transaminase, EC 2.6.1.16
   D-Fructose 6-phosphate + L-Glutamine -> D-Glucosamine 6-phosphate + L-Glutamate  (cytosol)
   Genes: WP_047760794.1

113. Phosphoglucosamine mutase, EC 5.4.2.10
   D-Glucosamine 1-phosphate <-> D-Glucosamine 6-phosphate  (cytosol)
   Genes: WP_047761706.1

114. Glutamate racemase, EC 5.1.1.3
   D-Glutamate <-> L-Glutamate  (cytosol)
   Genes: WP_047761325.1

115. Myo-inositol 1-phosphatase, EC 3.1.3.25
   H2O + 1D-myo-Inositol 1-phosphate -> Myo-Inositol + Phosphate  (cytosol)
   Genes: WP_047759923.1 or WP_047761130.1

116. Undecaprenyl-diphosphatase
   H2O + Undecaprenyl diphosphate -> H+ + Phosphate + Undecaprenyl phosphate  (cytosol)
   Genes: WP_047760236.1

117. Undecaprenol-phosphate galactosephosphotransferase
   2 H+ + Undecaprenyl phosphate + UDPgalactose -> UMP + Undecaprenyl diphosphate galactose  (cytosol)

118. Undecaprenyl phosphate 4-amino-4-deoxy L-arabinose synthase
   Undecaprenyl phosphate + Uridine 5''-diphospho-{beta}-4-deoxy-4-amino-L-arabinose -> Undecaprenyl phosphate-4-amino-4-deoxy-L-arabinose + UDP  (cytosol)

119. GDP-mannose phyrophosphatase, EC 3.6.1.21
   GDP-D-mannose + H2O -> GMP + 2 H+ + D-Mannose 1-phosphate  (cytosol)

120. Mannose-1-phosphate guanylyltransferase (GDP), EC 2.7.7.22
   GDP + H+ + D-Mannose 1-phosphate -> GDP-D-mannose + Phosphate  (cytosol)
   Genes: WP_047760813.1

Genes: WP_047761047.1, WP_047761097.1, WP_047759913.1, WP_047760047.1, WP_047761093.1, WP_047761548.1, WP_047761551.1, WP_047761253.1, WP_047760942.1, WP_047760955.1, WP_047760210.1, WP_047760604.1, WP_047760791.1, WP_047760813.1, WP_047761103.1, WP_047760565.1, WP_047760794.1, WP_047761325.1, WP_047759923.1, WP_047761130.1, WP_047760946.1, WP_047761706.1, WP_047761102.1, WP_047760714.1, WP_047761104.1, WP_047760948.1, WP_047761906.1, WP_047760944.1, WP_047760968.1, WP_047760943.1, WP_047760317.1, WP_047760236.1, WP_047759941.1, WP_047760947.1

Subsystem: Cell Envelope Biosynthesis